Organism: Carica papaya
Source: MapMan bin assignment (PLAZA 5.0)

Genes assigned to this bin (1):
- Cpa.g.sc130.10

MapMan bin: Vesicle trafficking > post-Golgi trafficking > clathrin coated vesicle (CCV) machinery > TPLATE cargo co-adaptor complex > component TPLATE
Identifier: 22.3.1.7.1
Parent bin: Vesicle trafficking > post-Golgi trafficking > clathrin coated vesicle (CCV) machinery > TPLATE cargo co-adaptor complex
